# External stimuli response > pathogen > defense mechanisms > systemic acquired resistance (SAR) > regulatory protein (NPR1)

Organism: Olea europaea
Source: MapMan bin assignment (PLAZA 5.0)

Genes assigned to this bin (1):
- Oeu034802.1

Identifier: 26.9.3.1.1
Parent bin: External stimuli response > pathogen > defense mechanisms > systemic acquired resistance (SAR)
